AMP biosynthesis via salvage pathway in Zosterops lateralis melanops

Class: Purine metabolism. Proteins placed by automatic annotation (unreviewed entries).

Sub-pathway: AMP from adenine
Step 1 of 1: adenine phosphoribosyltransferase (EC 2.4.2.7). Genes: ENSZLMG00000014729.1 (A0A8D2Q2T7)
  AMP + diphosphate = 5-phospho-alpha-D-ribose 1-diphosphate + adenine [RHEA:16609]

Sub-pathway: AMP from adenosine
Step 1 of 1: adenosine kinase (EC 2.7.1.20). Genes: ENSZLMG00000007775.1 (A0A8D2P9Q5)
  adenosine + ATP = AMP + ADP + H(+) [RHEA:20824]
